DNA replication in Psychrobacter aquaticus CMS 56

Class: Genetic information processing. Proteins placed by automatic annotation (unreviewed entries).

Member: ribonucleoside-diphosphate reductase (EC 1.17.4.1). Genes: M917_2100 (U4T7P2)
  a 2'-deoxyribonucleoside 5'-diphosphate + [thioredoxin]-disulfide + H2O = a ribonucleoside 5'-diphosphate + [thioredoxin]-dithiol [RHEA:23252]
Other members. Genes: M917_2105 (U4T7P8)
